Ectoine biosynthesis in Sulfitobacter sediminilitoris

Class: Amine and polyamine biosynthesis. Proteins placed by automatic annotation (unreviewed entries).

Sub-pathway: L-ectoine from L-aspartate 4-semialdehyde
Step 3 of 3: ectoine synthase (EC 4.2.1.108). Genes: ectC (GV827_21395, A0A6P0CFJ3), GV827_16710 (A0A6P0CHV2)
  (2S)-4-acetamido-2-aminobutanoate = L-ectoine + H2O [RHEA:17281]
